Organism: Mus musculus
Source: Rat Genome Database disease ontology annotations
Evidence codes: ISO sequence orthology

Genes annotated directly (1):
- Kif1a (kinesin family member 1A): ISO from CTD; ISO from OMIM; ISO from ClinVar PMID:22258533

Disease: hereditary spastic paraplegia 30B
A hereditary spastic paraplegia 30 that has material basis in homozygous mutation in the KIF1A gene on chromosome 2q37.
Identifier: DOID:0070646
Synonyms: autosomal recessive spastic paraplegia 30; autosomal recessive spastic paraplegia 30B; SPG30B
Parent terms: is a autosomal recessive disease; is a hereditary spastic paraplegia 30
